A KEGG organism pathway
Organism: Hydrogenovibrio thermophilus (Prokaryotes > Bacteria > other Gammaproteobacteria > Hydrogenovibrio)
Projected from a reference pathway through KEGG orthologs, so not all of it need apply to this organism.

Reactions
* L-Aspartate => 4-Phospho-L-aspartate. ATP + L-Aspartate <=> ADP + 4-Phospho-L-aspartate (R00480, EC 2.7.2.4). Catalysed by aspartate kinase: EPV75_03220, EPV75_08520.
* Pyruvate + L-Aspartate 4-semialdehyde => (2S,4S)-4-Hydroxy-2,3,4,5-tetrahydrodipicolinate. L-Aspartate 4-semialdehyde + Pyruvate <=> (2S,4S)-4-Hydroxy-2,3,4,5-tetrahydrodipicolinate + H2O (R10147, EC 4.3.3.7). Catalysed by 4-hydroxy-tetrahydrodipicolinate synthase: EPV75_08375.
* (2S,4S)-4-Hydroxy-2,3,4,5-tetrahydrodipicolinate => 2,3,4,5-Tetrahydrodipicolinate. 2,3,4,5-Tetrahydrodipicolinate + NAD+ + H2O <=> (2S,4S)-4-Hydroxy-2,3,4,5-tetrahydrodipicolinate + NADH + H+ (R04198, EC 1.17.1.8). Catalysed by 4-hydroxy-tetrahydrodipicolinate reductase: EPV75_04890.
* (2S,4S)-4-Hydroxy-2,3,4,5-tetrahydrodipicolinate => 2,3,4,5-Tetrahydrodipicolinate. 2,3,4,5-Tetrahydrodipicolinate + NADP+ + H2O <=> (2S,4S)-4-Hydroxy-2,3,4,5-tetrahydrodipicolinate + NADPH + H+ (R04199, EC 1.17.1.8). Catalysed by 4-hydroxy-tetrahydrodipicolinate reductase: EPV75_04890.

Other genes on the map
* EPV75_04555: aspartate-semialdehyde dehydrogenase [K00133; EC 1.2.1.11]

The pathway described above: Monobactam biosynthesis - Hydrogenovibrio thermophilus
KEGG pathway htr00261
Class: Metabolism > Biosynthesis of other secondary metabolites
